Organism: Cardamine hirsuta
Source: MapMan bin assignment (PLAZA 5.0)

Subunit A (1):
CARHR085270

Subunit B (2):
CARHR084750, CARHR209140

MapMan bin: Cell cycle organisation > organellar DNA replication > DNA gyrase complex
Identifier: 13.5.3
Parent bin: Cell cycle organisation > organellar DNA replication
Child terms with annotated genes: Cell cycle organisation > organellar DNA replication > DNA gyrase complex > subunit A (1); Cell cycle organisation > organellar DNA replication > DNA gyrase complex > subunit B (2)
